Organism: Danio rerio

Receptors in cell-cell communication lists:
- fpr1: listed by ConnectomeDB2025; inferred from the human pair; PMID 29853563
- si:ch211-137j23.9: listed by ConnectomeDB2025; inferred from the human pair; PMID 29853563

Ligand: fam3a